Zc2hc1a
Organism: Rattus norvegicus (translated from human by orthology)
Evidence: text mining, prediction, high-throughput screens or automatic expansion of pathway diagrams; not curated as such by hand
Identifier: A0A8I6GA23

Text-mined or predicted regulation:
1. Transcription factors without a cited paper, each regulates transcription of Zc2hc1a: Egr1 [JASPAR, PAZAR, DoRothEA confidence C]; Fos, Foxa1, Gata2, Gata3, Tal1, Tfap2c [PAZAR, DoRothEA confidence D]; Spi1 [ENCODE-proximal]